Purine metabolism in Paenibacillus odorifer DSM 15391
Subsystem of EMBL GEMs Paenibacillus odorifer DSM 15391, a genome-scale metabolic model of Paenibacillus odorifer DSM 15391. It holds 3 reactions and 3 genes.
The model file names no subsystems; reactions are grouped by the subsystem or pathway that their identifiers have in BiGG, VMH, KEGG or MetaCyc, so a group may be only a fragment of its pathway.

reaction | equation | compartment | EC | gene rule | PMID
Deoxyadenosine kinase | ATP + Deoxyadenosine -> ADP + DAMP + H+ | cytosol | 2.7.1.76 | PODO_RS09635 | -
Deoxyguanosine kinase | ATP + Deoxyguanosine -> ADP + DGMP + H+ | cytosol | 2.7.1.113, 2.7.1.145, 2.7.1.74 | PODO_RS09630 | -
Nucleoside diphosphate kinase  ATPIDP | ATP + IDP -> ADP + ITP | cytosol | 2.7.4.6 | ndk | -